pyridoxal 5'-phosphate biosynthesis II

Organism: Miscanthus sinensis
Source: MsinensisCyc enzyme list, placed on PMN pathways by enzyme name (computationally predicted pathway/genome database)

Identifier: PWY-6466
Synonyms: vitamin B6 biosynthesis
Pathway class: Vitamin B6 Biosynthesis
Linked pathways: pyridoxal 5'-phosphate -> 4-amino-2-methyl-5-diphosphomethylpyrimidine biosynthesis II; D-glyceraldehyde 3-phosphate -> Glycolysis; D-ribose 5-phosphate -> pentose phosphate pathway (non-oxidative branch); L-glutamine -> L-glutamine biosynthesis I
Evidence in the reference record: experimental
References: PMID 20919991, 15771487, 16157873, 19523954, 14764090, 12271461, 12649274, 9791124

Summary (from the reference record of this pathway):
Pyridoxal-5'-phosphate (PLP, vitamin B6) is an essential cofactor in all living systems [PMID 7748903]. It plays an important role in amino acid and carbohydrate metabolism and has also been implicated in singlet oxygen resistance [PMID 11701851]. Some anaerobic bacteria, such as E. coli, synthsize pyridoxal 5'-phosphate from D-erythrose-4-phosphate and 1-deoxy-D-xylulose 5-phosphate in a multistep pathway, as described in pyridoxal 5'-phosphate biosynthesis I in MetaCyc. However, most bacteria, as well as archaebacteria, fungi, and plants synthesize PLP in a single complex reaction, as described in here. The reaction is catalyzed by the pyridoxal 5'-phosphate synthase complex, a dimeric complex that includes two different subunits [PMID 16030023]. The glutamine hydrolase subunit (encoded by pdxT) catalyzes the hydrolysis of L-glutamine, producing L-glutamate and ammonia [PMID 14585832]. The ammonia is not released from the enzyme - instead, it is channeled to the active site of the synthase subunit (pdxS) by a 100Å tunnel. The synthase subunit (Pdx1, pdxS) condenses the ammonium with D-ribose-5-phosphate and D-glyceraldehyde-3-phosphate in a complex series of reactions and produces pyridoxal 5'-phosphate [PMID 18271580]. The purified proteins have been used in vitro in a reconstituted system [PMID 15771487], and a detailed model for the enzyme's mechanism has been suggested [PMID 17189272, 18271580, 18260082, 18516049].

Steps:
1. aldehydo-D-ribose 5-phosphate + D-glyceraldehyde 3-phosphate + L-glutamine => H+ + pyridoxal 5'-phosphate + L-glutamate + phosphate + 3 H2O (EC 4.3.3.6; RXN-11322)
   enzyme: pyridoxal 5'-phosphate synthase, encoded by Misin07G027800, Misin08G026800, Misin15G111700, MisinT091200, Misin04G158300, Misin14G153900

Genes (6): Misin07G027800, Misin08G026800, Misin15G111700, MisinT091200, Misin04G158300, Misin14G153900
